Pathway: Propanoate metabolism - Tunturiibacter gelidiferens
KEGG pathway tgi00640
Organism: Tunturiibacter gelidiferens (Prokaryotes > Bacteria > Acidobacteriota > Tunturiibacter)
The steps and any description are KEGG's general ones. This genome's genes are matched to them by orthology.
Only part of this genome's gene assignments is listed here.
Class: Metabolism > Carbohydrate metabolism

## Reactions
  Propanoyl-CoA <=> Propionyladenylate. Propionyladenylate + CoA <=> AMP + Propanoyl-CoA (R00926, EC 6.2.1.1). Catalysed by acetyl-CoA synthetase: acs (RBB81_13775).
  Propionyladenylate <=> Propanoate. ATP + Propanoate <=> Diphosphate + Propionyladenylate (R01354, EC 6.2.1.1). Catalysed by acetyl-CoA synthetase: acs.
  Thiamin diphosphate + 2-Oxobutanoate => 2-(alpha-Hydroxypropyl)thiamine diphosphate. 2-Oxobutanoate + Thiamin diphosphate <=> 2-(alpha-Hydroxypropyl)thiamine diphosphate + CO2 (R10996, EC 1.2.4.4). Catalysed by 2-oxoisovalerate dehydrogenase E1 component: RBB81_16150.
  2-(alpha-Hydroxypropyl)thiamine diphosphate + Enzyme N6-(lipoyl)lysine <=> Enzyme N6-(S-propyldihydrolipoyl)lysine + Thiamin diphosphate (R10997, EC 1.2.4.4). Catalysed by 2-oxoisovalerate dehydrogenase E1 component: RBB81_16150.
  Enzyme N6-(dihydrolipoyl)lysine => Enzyme N6-(lipoyl)lysine. Enzyme N6-(dihydrolipoyl)lysine + NAD+ <=> Enzyme N6-(lipoyl)lysine + NADH + H+ (R07618, EC 1.8.1.4). Catalysed by dihydrolipoyl dehydrogenase: lpdA (RBB81_04890).
  Propanoate <=> Propanoyl phosphate. ATP + Propanoate <=> ADP + Propanoyl phosphate (R01353, EC 2.7.2.1). Catalysed by acetate kinase: RBB81_08925.
  Acetyl-CoA => Malonyl-CoA. ATP + Acetyl-CoA + HCO3- <=> ADP + Orthophosphate + Malonyl-CoA (R00742, EC 6.4.1.2). Catalysed by acetyl-CoA carboxylase, biotin carboxylase subunit: accC (RBB81_04285), accC (RBB81_18100); acetyl-CoA carboxylase carboxyl transferase subunit alpha: RBB81_15985; acetyl-CoA carboxylase carboxyl transferase subunit beta: accD (RBB81_04640); acetyl-CoA carboxylase biotin carboxyl carrier protein: accB (RBB81_18105).
  Succinate <=> Succinyl-CoA. ATP + Succinate + CoA <=> ADP + Orthophosphate + Succinyl-CoA (R00405, EC 6.2.1.5). Catalysed by succinyl-CoA synthetase alpha subunit: sucD (RBB81_09385); succinyl-CoA synthetase beta subunit: sucC (RBB81_09380).
  2-Hydroxybutanoic acid <=> 2-Oxobutanoate. 2-Hydroxybutanoic acid + NAD+ <=> 2-Oxobutanoate + NADH + H+ (R01000, EC 1.1.1.27). Catalysed by L-lactate dehydrogenase: RBB81_04920.
